Target: Gsdme
Organism: Mus musculus (translated from human by orthology)
Evidence: text mining, prediction, high-throughput screens or automatic expansion of pathway diagrams; not curated as such by hand
Identifier: Q9Z2D3
Protein name: Gasdermin-E

Text-mined or predicted regulation:
- Transcription factors without a cited paper, each regulates transcription of Gsdme: Batf, Ep300, Irf4, Sp1, Spi1 [ENCODE-distal]; Bcl11a, Bhlhe22, Nfatc1, Pbx2, Runx3, Tcf3 [ReMap, DoRothEA confidence D]; Ctcf, Egr1, Esr1, Fos, Gata2, Hnf4a, Sox2, Stat1, Tfap2c [PAZAR, DoRothEA confidence D]; Ebf1, Pax5 [ENCODE-distal, ReMap, DoRothEA confidence D]; Spib [HOCOMOCO, ReMap, DoRothEA confidence C]